One subsystem of YL32 (AGStecher/OMM12-Resource), a genome-scale metabolic model of Enterocloster clostridioformis: 3 reactions and 4 genes.

1. ATP:D-Gluconate 6-phosphotransferase, EC 2.7.1.12
   ATP + GLCN → H+ + ADP + 6-Phospho-D-gluconate  (cytosol)
   Genes: QQR01089_1 or QQR03254_1

2. D-Gluconate:NAD+ 5-oxidoreductase, EC 1.1.1.69
   NAD + GLCN ⇌ H+ + NADH + 5-Dehydrogluconate  (cytosol)
   Genes: QQQ99371_1 or QQR00448_1

3. D-Gluconate:NADP+ 5-oxidoreductase, EC 1.1.1.69
   NADP + GLCN ⇌ H+ + NADPH + 5-Dehydrogluconate  (cytosol)
   Genes: QQQ99371_1 or QQR00448_1

Subsystem: L-idonate degradation